A KEGG organism pathway
Organism: Tessaracoccus sp. T2.5-30 (Prokaryotes > Bacteria > Actinomycetota > Tessaracoccus)
Projected from a reference pathway through KEGG orthologs, so not all of it need apply to this organism.

## Genes
- BKM78_12750: peptidylprolyl isomerase [K03767; EC 5.2.1.8]

The pathway described above: Viral life cycle - HIV-1 - Tessaracoccus sp. T2.5-30
KEGG pathway tez03250
Class: Genetic Information Processing > Information processing in viruses
